Organism: Neisseria shayeganii 871. Proteins placed by automatic annotation (unreviewed entries).

Sub-pathway: thiamine phosphate from 4-amino-2-methyl-5-diphosphomethylpyrimidine and 4-methyl-5-(2-phosphoethyl)-thiazole
Step 1 of 1: thiamine phosphate synthase (EC 2.5.1.3). Genes: thiE (HMPREF9371_0075, G4CEN6)
  2-[(2R,5Z)-2-carboxy-4-methylthiazol-5(2H)-ylidene]ethyl phosphate + 4-amino-2-methyl-5-(diphosphooxymethyl)pyrimidine + 2 H(+) = thiamine phosphate + CO2 + diphosphate [RHEA:47844]
  4-methyl-5-(2-phosphooxyethyl)-thiazole + 4-amino-2-methyl-5-(diphosphooxymethyl)pyrimidine + H(+) = thiamine phosphate + diphosphate [RHEA:22328]
  2-(2-carboxy-4-methylthiazol-5-yl)ethyl phosphate + 4-amino-2-methyl-5-(diphosphooxymethyl)pyrimidine + 2 H(+) = thiamine phosphate + CO2 + diphosphate [RHEA:47848]

Sub-pathway: thiamine diphosphate from thiamine phosphate
Step 1 of 1: thiamine-phosphate kinase (EC 2.7.4.16). Genes: thiL (HMPREF9371_0387, G4CFJ8)
  thiamine phosphate + ATP = thiamine diphosphate + ADP [RHEA:15913]

Not placed at a step:
Member: phosphomethylpyrimidine synthase (EC 4.1.99.17). Genes: thiC (HMPREF9371_2339, G4CL48)
  5-amino-1-(5-phospho-beta-D-ribosyl)imidazole + S-adenosyl-L-methionine = 4-amino-2-methyl-5-(phosphooxymethyl)pyrimidine + CO + 5'-deoxyadenosine + formate + L-methionine + 3 H(+) [RHEA:24840]
Member: thiazole synthase (EC 2.8.1.10). Genes: thiG (HMPREF9371_2435, G4CLE4)
  [ThiS sulfur-carrier protein]-C-terminal-Gly-aminoethanethioate + 2-iminoacetate + 1-deoxy-D-xylulose 5-phosphate = [ThiS sulfur-carrier protein]-C-terminal Gly-Gly + 2-[(2R,5Z)-2-carboxy-4-methylthiazol-5(2H)-ylidene]ethyl phosphate + 2 H2O + H(+) [RHEA:26297]
Other members. Genes: thiD (HMPREF9371_0140, G4CEV1)

Pathway: thiamine diphosphate biosynthesis (cofactor biosynthesis) in Neisseria shayeganii 871.
